Organism: Solanum tuberosum
Source: MapMan bin assignment (Mercator4 v7, UniTato)

Genes assigned to this bin (2):
- Soltu.DM.01G003810
- Soltu.DM.04G005640

MapMan bin: 27 > 1 > 2 > 3
Identifier: 27.1.2.3
Parent bin: Multi-process regulation > circadian clock system > morning element regulation
